A KEGG organism pathway
Organism: Hemicordylus capensis (graceful crag lizard) (Eukaryotes > Animals > Reptiles > Squamata)
The steps and any description are KEGG's general ones. This genome's genes are matched to them by orthology.

Interactions and regulation (reference wiring, genes placed by orthology):
Key: -> activation, -| inhibition, => induced expression, =| repressed expression, --- binding, -+- dissociation, ..> indirect effect, -/- lost interaction, ... state change.
SLC8A1 group (SLC8A1, SLC8A3, SLC8A2, 128337062 [SLC8A]) is linked to Sodium cation and Calcium cation (relation type not given)
Calcium cation is linked to PLCD3/PLCD1/PLCD4 and MCU (relation type not given)
PLCD3/PLCD1/PLCD4 is linked to ITPR1/ITPR2/ITPR3 via D-myo-Inositol 1,4,5-trisphosphate
PLCD3/PLCD1/PLCD4 is linked to PRKCA/PRKCB/PRKCG via Diacylglycerol
ITPR1/ITPR2/ITPR3 is linked to Calcium cation (relation type not given)
PRKCA/PRKCB/PRKCG is linked to Calcium cation (relation type not given)
CHRM1 group (CHRM1, CHRM3, CHRM5, ADRB1, ADRB2, ADRB3, DRD1, HRH2, HTR4, HTR5A, HTR6, HTR7, ADORA2A, 128329278 [HTR5], 128325956 [HTR7], 128332875 [ADORA2A]) -> GNAS/GNAL
GNAS/GNAL -> ADCY1 group (ADCY1, ADCY2, ADCY3, ADCY4, ADCY7, ADCY8, ADCY9)
ADCY1 group is linked to PRKACB/PRKACA via 3',5'-Cyclic AMP
PRKACB/PRKACA -| PLN (phosphorylation)
PLN -| ATP2A1/ATP2A2/128336063 [ATP2A]
ATP2A1/ATP2A2/128336063 [ATP2A] is linked to Calcium cation (relation type not given)
ATP2B4 group (ATP2B4, ATP2B1, ATP2B2, ATP2B3, 128352367 [ATP2B], 128352389 [ATP2B], 128352426 [ATP2B]) is linked to Calcium cation (relation type not given)
STIM1/STIM2 -> ORAI1/ORAI2
ORAI1/ORAI2 is linked to Calcium cation (relation type not given)
SLN -| ATP2A1/ATP2A2/128336063 [ATP2A]
The complex of VDAC1/VDAC2/VDAC3 + PPIF + SLC25A31 group (SLC25A31, SLC25A4, SLC25A5, SLC25A6) is linked to Calcium cation (relation type not given)
TNNC1/TNNC2 is linked to Calcium cation (relation type not given)
CACNA1C group (CACNA1C, CACNA1D, CACNA1F, CACNA1S) is linked to Calcium cation (relation type not given)
CACNA1C group -> RYR1/RYR2/RYR3
RYR1/RYR2/RYR3 is linked to Calcium cation (relation type not given)
CACNA1A/CACNA1B/CACNA1E is linked to Calcium cation (relation type not given)
CACNA1G/CACNA1H/CACNA1I is linked to Calcium cation (relation type not given)
CHRNA7 group (CHRNA7, GRIN1, GRIN2A, GRIN2B, GRIN2C, GRIN2D, GRIN3A, GRIN3B, P2RX2, P2RX3, P2RX4, P2RX5, P2RX6, P2RX7, 128336996 [CHRNA7], 128343247 [CHRNA7]) is linked to Calcium cation (relation type not given)
PHKG2 group (PHKG2, PHKG1, PHKB, PHKA1, PHKA2) --- CALM3 group (CALM3, CALML4, CALML6, CALM1, CALM2, 128337100 [CALM])
CALM3 group -> MYLK4 group (MYLK4, MYLK2, MYLK, MYLK3); PDE1C group (PDE1C, PDE1A, PDE1B, 128339717 [PDE1]); ADCY1/ADCY3/ADCY8
CALM3 group is linked to Calcium cation (relation type not given)
CALM3 group --- NOS1 group (NOS1, NOS3, 128336087 [NOS2], 128336139 [NOS2], 128336146 [NOS2])
PPP3CA group (PPP3CA, PPP3CC, PPP3CB, PPP3R1) --- CALM3 group
PPP3CA group -> NFATC1 group (NFATC1, NFATC2, NFATC3, NFATC4); TFEB (dephosphorylation)
CAMK1G group (CAMK1G, CAMK1D, CAMK1, CAMK2D, CAMK2B, CAMK2A, CAMK2G, CAMK4, 128342354 [CAMK4]) --- CALM3 group
EGF group (EGF, PDGFA, PDGFB, PDGFC, PDGFD, FGF1, FGF2, FGF6, FGF5, FGF20, FGF3, FGF7, FGF16, FGF4, FGF18, FGF22, FGF10, FGF8, FGF9, FGF19, FGF23, VEGFB, VEGFA, VEGFC, VEGFD, NGF, HGF, MST1, GDNF, 128326862 [FGF]) -> EGFR group (EGFR, ERBB2, ERBB3, ERBB4, PDGFRA, PDGFRB, FGFR1, FGFR2, FGFR3, FGFR4, FLT1, FLT4, KDR, NTRK1, NTRK2, NTRK3, MET, MST1R, RET, 128335359 [FLT1])
EGFR group -> PLCG1/PLCG2/128324958 [PLCG1]
PLCG1/PLCG2/128324958 [PLCG1] is linked to ITPR1/ITPR2/ITPR3 via D-myo-Inositol 1,4,5-trisphosphate
PLCG1/PLCG2/128324958 [PLCG1] is linked to PRKCA/PRKCB/PRKCG via Diacylglycerol
BDKRB2 group (BDKRB2, CHRM1, CHRM2, CHRM3, ADRA1A, ADRA1D, HRH1, HTR2C, HTR2A, HTR2B, AGTR1, GRPR, CCKAR, CCKBR, CXCR4, EDNRA, NTSR1, TACR1, TACR2, TACR3, AVPR1A, AVPR1B, OXTR, PTGER1, PTGER3, PTGFR, TBXA2R, PTAFR, CYSLTR1, GRM1, GRM5, 128345899 [F2R], 128346011 [F2R], 128321948 [TRHR], 128330824 [LTB4R2]) -> GNA11 group (GNA11, GNA15, 128347638 [GNAQ], 128347645 [GNA14])
GNA11 group -> PLCB3 group (PLCB3, PLCB2, PLCB4, PLCB1)
PLCB3 group is linked to ITPR1/ITPR2/ITPR3 via D-myo-Inositol 1,4,5-trisphosphate
PLCB3 group is linked to PRKCA/PRKCB/PRKCG via Diacylglycerol
128329564 [IGH] -> PLCG1/PLCG2/128324958 [PLCG1]
PLCE1 is linked to ITPR1/ITPR2/ITPR3 via D-myo-Inositol 1,4,5-trisphosphate
PLCE1 is linked to PRKCA/PRKCB/PRKCG via Diacylglycerol
PLCE1 is linked to 3',5'-Cyclic AMP (relation type not given)
128328017 [PLCZ]/128328328 [PLCZ] is linked to ITPR1/ITPR2/ITPR3 via D-myo-Inositol 1,4,5-trisphosphate
128328017 [PLCZ]/128328328 [PLCZ] is linked to PRKCA/PRKCB/PRKCG via Diacylglycerol
CASQ1/CASQ2 --- the complex of TRDN + 128321974 [ASPH] + RYR1/RYR2/RYR3
PTK2B is linked to Calcium cation (relation type not given)
128326526 [CD38] is linked to RYR1/RYR2/RYR3 via Cyclic ADP-ribose
128326526 [CD38] is linked to ATP and NADH (relation type not given)
128326526 [CD38] is linked to TPCN1/TPCN2 via Nicotinic acid adenine dinucleotide phosphate
TPCN1/TPCN2 is linked to Calcium cation (relation type not given)
SPHK2/SPHK1 is linked to Sphingosine 1-phosphate (relation type not given)
1-Phosphatidyl-1D-myo-inositol 3,5-bisphosphate is linked to TPCN1/TPCN2 and MCOLN1/MCOLN2/MCOLN3 (relation type not given)
MCOLN1/MCOLN2/MCOLN3 is linked to Calcium cation (relation type not given)
ITPKC/ITPKA/ITPKB is linked to Calcium cation (relation type not given)

Genes:
128321974: aspartyl/asparaginyl beta-hydroxylase-like [K00476; EC 1.14.11.16]
PHKG2 (128329811): phosphorylase b kinase gamma catalytic chain, liver/testis isoform [K00871; EC 2.7.11.19]
PHKG1 (128336114): phosphorylase b kinase gamma catalytic chain, skeletal muscle/heart isoform [K00871; EC 2.7.11.19]
MYLK4 (128322998): myosin light chain kinase family member 4 isoform X1 [K00907; EC 2.7.11.18]
MYLK2 (128324342): myosin light chain kinase 2, skeletal/cardiac muscle isoform X1 [K00907; EC 2.7.11.18]
MYLK (128325879): myosin light chain kinase, smooth muscle isoform X1 [K00907; EC 2.7.11.18]
MYLK3 (128334358): myosin light chain kinase 3 [K00907; EC 2.7.11.18]
ITPKC (128333071): inositol-trisphosphate 3-kinase C [K00911; EC 2.7.1.127]
ITPKA (128334260): inositol-trisphosphate 3-kinase A [K00911; EC 2.7.1.127]
ITPKB (128349886): inositol-trisphosphate 3-kinase B isoform X1 [K00911; EC 2.7.1.127]
128324958: 1-phosphatidylinositol 4,5-bisphosphate phosphodiesterase gamma-1-like [K01116; EC 3.1.4.11]
PLCG1 (128325331): 1-phosphatidylinositol 4,5-bisphosphate phosphodiesterase gamma-1 isoform X1 [K01116; EC 3.1.4.11]
128326526: ADP-ribosyl cyclase/cyclic ADP-ribose hydrolase 1-like [K01242; EC 3.2.2.6, 2.4.99.20]
CALM3 (128333013): calmodulin-3 [K02183]
CALML4 (128335101): calmodulin-like protein 4 [K02183]
128337100: calmodulin-1 [K02183]
CALML6 (128338604): calmodulin-like protein 6 [K02183]
CALM1 (128344257): calmodulin-1 [K02183]
CALM2 (128352405): calmodulin-2 isoform X1 [K02183]
NGF (128321963): beta-nerve growth factor isoform X1 [K02582]
PRKCA (128345840): protein kinase C alpha type isoform X1 [K02677; EC 2.7.11.13]
NTRK1 (128337719): high affinity nerve growth factor receptor [K03176; EC 2.7.10.1]
128345899: proteinase-activated receptor 1-like isoform X1 [K03914]
128346011: proteinase-activated receptor 1-like [K03914]
BDKRB2 (128339431): bradykinin receptor B2 [K03916]
CHRM1 (128337255): muscarinic acetylcholine receptor M1 [K04129]
CHRM2 (128327085): muscarinic acetylcholine receptor M2 [K04130]
CHRM3 (128346908): muscarinic acetylcholine receptor M3 [K04131]
CHRM5 (128338268): muscarinic acetylcholine receptor M5 [K04133]
ADRA1A (128334008): adrenergic receptor alpha-1A [K04135]
ADRA1D (128328022): adrenergic receptor alpha-1D [K04137]
ADRB1 (128351959): adrenergic receptor beta-1 [K04141]
ADRB2 (128345697): adrenergic receptor beta-2 [K04142]
ADRB3 (128334049): adrenergic receptor beta-3 [K04143]
DRD1 (128348136): dopamine receptor D1 [K04144]
HRH1 (128346386): histamine receptor H1 [K04149]
HRH2 (128346592): histamine receptor H2 [K04150]
HTR2C (128335687): 5-hydroxytryptamine receptor 2 [K04157]
HTR2A (128340540): 5-hydroxytryptamine receptor 2 [K04157]
HTR2B (128351023): 5-hydroxytryptamine receptor 2 [K04157]
HTR4 (128346405): 5-hydroxytryptamine receptor 4 [K04160]
HTR5A (128328859): 5-hydroxytryptamine receptor 5 [K04161]
128329278: 5-hydroxytryptamine receptor 5 [K04161]
HTR6 (128338577): 5-hydroxytryptamine receptor 6 [K04162]
128325956: 5-hydroxytryptamine receptor 7 [K04163]
HTR7 (128352055): 5-hydroxytryptamine receptor 7 [K04163]
AGTR1 (128351234): type-1 angiotensin II receptor [K04166]
GRPR (128350991): gastrin-releasing peptide receptor [K04169]
CXCR4 (128341052): C-X-C chemokine receptor type 4 [K04189]
CCKAR (128326671): cholecystokinin A receptor [K04194]
CCKBR (128351176): cholecystokinin A receptor [K04194]
EDNRA (128326745): endothelin receptor type A [K04197]
NTSR1 (128322228): neurotensin receptor 1 [K04211]
TACR1 (128333889): tachykinin receptor 1 [K04222]
TACR2 (128351708): tachykinin receptor 2 [K04223]
TACR3 (128325729): tachykinin receptor 3 [K04224]
AVPR1A (128327265): arginine vasopressin receptor 1A [K04226]
AVPR1B (128323913): arginine vasopressin receptor 1B [K04227]
OXTR (128341715): oxytocin receptor [K04229]
PTGER1 (128346038): prostaglandin E receptor 1 [K04258]
PTGER3 (128325173): prostaglandin E receptor 3 [K04260]
PTGFR (128321967): prostaglandin F receptor [K04262]
TBXA2R (128342191): thromboxane A2 receptor [K04264]
128332875: adenosine receptor A2a [K04266]
ADORA2A (128337793): adenosine receptor A2a [K04266]
PTAFR (128332476): platelet-activating factor receptor [K04279]
128321948: thyrotropin-releasing hormone receptor-like [K04282]
128330824: leukotriene B4 receptor 2 [K04297]
CYSLTR1 (128335271): cysteinyl leukotriene receptor 1 [K04322]
CACNA1A (128342803): voltage-dependent P/Q-type calcium channel subunit alpha-1A isoform X1 [K04344]
PRKACB (128322263): cAMP-dependent protein kinase catalytic subunit beta isoform X1 [K04345; EC 2.7.11.11]
PRKACA (128344132): cAMP-dependent protein kinase catalytic subunit alpha isoform X1 [K04345; EC 2.7.11.11]
PPP3CA (128326702): protein phosphatase 3 catalytic subunit alpha isoform X1 [K04348; EC 3.1.3.16]
PPP3CC (128333600): serine/threonine-protein phosphatase 2B catalytic subunit gamma isoform isoform X1 [K04348; EC 3.1.3.16]
PPP3CB (128349760): serine/threonine-protein phosphatase 2B catalytic subunit beta isoform isoform X1 [K04348; EC 3.1.3.16]
EGF (128327743): pro-epidermal growth factor isoform X1 [K04357]
FGF6 (128326254): fibroblast growth factor 6 [K04358]
128326862: fibroblast growth factor [K04358]
FGF5 (128327693): fibroblast growth factor 5 isoform X1 [K04358]
FGF20 (128327913): fibroblast growth factor 20 [K04358]
FGF3 (128331898): fibroblast growth factor 3 [K04358]
FGF7 (128335153): fibroblast growth factor 7 [K04358]
FGF16 (128335316): fibroblast growth factor 16 isoform X1 [K04358]
FGF4 (128340034): fibroblast growth factor 4 [K04358]
FGF18 (128342807): fibroblast growth factor 18 isoform X1 [K04358]
FGF22 (128346169): fibroblast growth factor 22 [K04358]
FGF10 (128348168): fibroblast growth factor 10 [K04358]
FGF8 (128349162): fibroblast growth factor 8 isoform X1 [K04358]
FGF9 (128351993): fibroblast growth factor 9 [K04358]
PDGFA (128336685): platelet-derived growth factor subunit A isoform X1 [K04359]
NTRK2 (128347805): BDNF/NT-3 growth factors receptor isoform X1 [K04360; EC 2.7.10.1]
EGFR (128329427): epidermal growth factor receptor isoform X1 [K04361; EC 2.7.10.1]
FGFR1 (128333755): fibroblast growth factor receptor 1 isoform X1 [K04362; EC 2.7.10.1]
PDGFRA (128328379): platelet-derived growth factor receptor alpha isoform X1 [K04363; EC 2.7.10.1]
NFATC1 (128324514): nuclear factor of activated T-cells, cytoplasmic 1 isoform X1 [K04446]
CAMK2D (128325843): calcium/calmodulin-dependent protein kinase type II subunit delta isoform X1 [K04515; EC 2.7.11.17]
CAMK2B (128333622): calcium/calmodulin-dependent protein kinase type II subunit beta isoform X1 [K04515; EC 2.7.11.17]
CAMK2A (128342498): calcium/calmodulin-dependent protein kinase type II subunit alpha isoform X1 [K04515; EC 2.7.11.17]
CAMK2G (128351305): calcium/calmodulin-dependent protein kinase type II subunit gamma isoform X1 [K04515; EC 2.7.11.17]
GRM1 (128342968): metabotropic glutamate receptor 1 [K04603]
GRM5 (128349623): metabotropic glutamate receptor 5 [K04604]
GNAS (128322605): guanine nucleotide-binding protein G(s) subunit alpha isoform X1 [K04632]
GNAL (128324315): guanine nucleotide-binding protein G(olf) subunit alpha [K04633]
128347638: guanine nucleotide-binding protein G(q) subunit alpha isoform X1 [K04634]
GNA11 (128344392): guanine nucleotide-binding protein subunit alpha-11 [K04635]
128347645: guanine nucleotide-binding protein subunit alpha-14 [K04636]
GNA15 (128348003): guanine nucleotide-binding protein subunit alpha-15 [K04637]
SPHK2 (128329979): sphingosine kinase 2 isoform X1 [K04718; EC 2.7.1.91]
SPHK1 (128341818): sphingosine kinase 1 [K04718; EC 2.7.1.91]
CHRNA7 (128334674): nicotinic acetylcholine receptor alpha-7 [K04809]
128336996: nicotinic acetylcholine receptor alpha-7 [K04809]
128343247: nicotinic acetylcholine receptor alpha-7 [K04809]
CACNA1B (128338848): voltage-dependent N-type calcium channel subunit alpha-1B isoform X1 [K04849]
CACNA1C (128326984): voltage-dependent L-type calcium channel subunit alpha-1C isoform X1 [K04850]
CACNA1D (128342176): voltage-dependent L-type calcium channel subunit alpha-1D isoform X1 [K04851]
CACNA1E (128323596): voltage-dependent R-type calcium channel subunit alpha-1E isoform X1 [K04852]
CACNA1F (128343579): voltage-dependent L-type calcium channel subunit alpha-1F isoform X1 [K04853]
CACNA1G (128345666): voltage-dependent T-type calcium channel subunit alpha-1G isoform X1 [K04854]
CACNA1H (128336644): voltage-dependent T-type calcium channel subunit alpha-1H isoform X1 [K04855]
CACNA1I (128326355): voltage-dependent T-type calcium channel subunit alpha-1I isoform X1 [K04856]
CACNA1S (128323424): voltage-dependent L-type calcium channel subunit alpha-1S isoform X1 [K04857]
ITPR1 (128345171): inositol 1,4,5-trisphosphate receptor type 1 isoform X1 [K04958]
ITPR2 (128326332): inositol 1,4,5-trisphosphate receptor type 2 isoform X1 [K04959]
ITPR3 (128323350): inositol 1,4,5-trisphosphate receptor type 3 isoform X1 [K04960]
RYR1 (128332667): ryanodine receptor 1 [K04961]
RYR2 (128346672): ryanodine receptor 2 isoform X1 [K04962]
RYR3 (128338195): ryanodine receptor 3 isoform X1 [K04963]
MCOLN1 (128346014): mucolipin 1 [K04992]
MCOLN2 (128322083): mucolipin 2 [K04993]
MCOLN3 (128322084): mucolipin 3 [K04994]
ERBB2 (128330528): receptor tyrosine-protein kinase erbB-2 isoform X1 [K05083; EC 2.7.10.1]
ERBB3 (128345323): receptor tyrosine-protein kinase erbB-3 [K05084; EC 2.7.10.1]
ERBB4 (128339448): receptor tyrosine-protein kinase erbB-4 isoform X1 [K05085; EC 2.7.10.1]
PDGFRB (128348139): platelet-derived growth factor receptor beta isoform X1 [K05089; EC 2.7.10.1]
FGFR2 (128350094): fibroblast growth factor receptor 2 isoform X1 [K05093; EC 2.7.10.1]
FGFR3 (128350194): fibroblast growth factor receptor 3 isoform X1 [K05094; EC 2.7.10.1]
FGFR4 (128346848): fibroblast growth factor receptor 4 isoform X1 [K05095; EC 2.7.10.1]
128335359: vascular endothelial growth factor receptor kdr-like isoform X1 [K05096; EC 2.7.10.1]
FLT1 (128349372): vascular endothelial growth factor receptor 1 isoform X1 [K05096; EC 2.7.10.1]
FLT4 (128345884): vascular endothelial growth factor receptor 3 isoform X1 [K05097; EC 2.7.10.1]
KDR (128328417): vascular endothelial growth factor receptor 2 isoform X1 [K05098; EC 2.7.10.1]
MET (128326781): hepatocyte growth factor receptor isoform X1 [K05099; EC 2.7.10.1]
MST1R (128347888): macrophage-stimulating protein receptor [K05100; EC 2.7.10.1]
NTRK3 (128334970): NT-3 growth factor receptor isoform X1 [K05101; EC 2.7.10.1]
RET (128351802): proto-oncogene tyrosine-protein kinase receptor Ret isoform X1 [K05126; EC 2.7.10.1]
GRIN1 (128339116): glutamate receptor ionotropic, NMDA 1 [K05208]
GRIN2A (128336557): glutamate receptor ionotropic, NMDA 2A [K05209]
GRIN2B (128326210): glutamate receptor ionotropic, NMDA 2B [K05210]
GRIN2C (128342910): glutamate receptor ionotropic, NMDA 2C [K05211]
GRIN2D (128329818): glutamate receptor ionotropic, NMDA 2D [K05212]
GRIN3A (128347084): glutamate receptor ionotropic, NMDA 3A [K05213]
GRIN3B (128344630): glutamate receptor ionotropic, NMDA 3B [K05214]
P2RX2 (128338096): P2X purinoceptor 2 [K05216]
P2RX3 (128339611): P2X purinoceptor 3 [K05217]
P2RX4 (128337880): P2X purinoceptor 4 [K05218]
P2RX5 (128336029): P2X purinoceptor 5 [K05219]
P2RX7 (128337937): P2X purinoceptor 7 [K05220]
P2RX6 (128337782): P2X purinoceptor 6 [K05221]
VEGFB (128337546): vascular endothelial growth factor B isoform X1 [K05448]
VEGFA (128348637): vascular endothelial growth factor A isoform X1 [K05448]
VEGFC (128328550): vascular endothelial growth factor C isoform X1 [K05449]
VEGFD (128350167): vascular endothelial growth factor D [K05449]
PDGFC (128326545): platelet-derived growth factor C isoform X1 [K05450]
PDGFD (128351582): platelet-derived growth factor D [K05450]
GDNF (128342436): glial cell line-derived neurotrophic factor [K05452]
HGF (128327973): hepatocyte growth factor isoform X1 [K05460]
SLC8A1 (128322060): sodium/calcium exchanger 1 isoform X1 [K05849]
SLC8A3 (128327894): sodium/calcium exchanger 3 isoform X1 [K05849]
SLC8A2 (128332949): sodium/calcium exchanger 2 [K05849]
128337062: sodium/calcium exchanger 1-like [K05849]
ATP2B4 (128324927): plasma membrane calcium-transporting ATPase 4 isoform X1 [K05850; EC 7.2.2.10]
ATP2B1 (128325753): plasma membrane calcium-transporting ATPase 1 isoform X1 [K05850; EC 7.2.2.10]
ATP2B2 (128344472): plasma membrane calcium-transporting ATPase 2 isoform X1 [K05850; EC 7.2.2.10]
ATP2B3 (128345717): plasma membrane calcium-transporting ATPase 3 isoform X1 [K05850; EC 7.2.2.10]
128352367: plasma membrane calcium-transporting ATPase 1-like isoform X1 [K05850; EC 7.2.2.10]
128352389: plasma membrane calcium-transporting ATPase 1-like isoform X1 [K05850; EC 7.2.2.10]
128352426: plasma membrane calcium-transporting ATPase 1-like isoform X1 [K05850; EC 7.2.2.10]
PLN (128338612): phospholamban [K05852]
ATP2A1 (128330206): sarcoplasmic/endoplasmic reticulum calcium ATPase 1 isoform X1 [K05853; EC 7.2.2.10]
128336063: sarcoplasmic/endoplasmic reticulum calcium ATPase 3 [K05853; EC 7.2.2.10]
ATP2A2 (128337934): sarcoplasmic/endoplasmic reticulum calcium ATPase 2 [K05853; EC 7.2.2.10]
PLCD3 (128329471): 1-phosphatidylinositol 4,5-bisphosphate phosphodiesterase delta-3 isoform X1 [K05857; EC 3.1.4.11]
PLCD1 (128330365): 1-phosphatidylinositol 4,5-bisphosphate phosphodiesterase delta-1 [K05857; EC 3.1.4.11]
PLCD4 (128340682): 1-phosphatidylinositol 4,5-bisphosphate phosphodiesterase delta-4 isoform X1 [K05857; EC 3.1.4.11]
PLCB3 (128337188): 1-phosphatidylinositol 4,5-bisphosphate phosphodiesterase beta-3 isoform X1 [K05858; EC 3.1.4.11]
PLCB2 (128339357): 1-phosphatidylinositol 4,5-bisphosphate phosphodiesterase beta-2 isoform X1 [K05858; EC 3.1.4.11]
PLCB4 (128340056): 1-phosphatidylinositol 4,5-bisphosphate phosphodiesterase beta-4 isoform X1 [K05858; EC 3.1.4.11]
PLCB1 (128340057): 1-phosphatidylinositol 4,5-bisphosphate phosphodiesterase beta-1 isoform X1 [K05858; EC 3.1.4.11]
PLCG2 (128334301): 1-phosphatidylinositol 4,5-bisphosphate phosphodiesterase gamma-2 isoform X1 [K05859; EC 3.1.4.11]
PLCE1 (128349516): 1-phosphatidylinositol 4,5-bisphosphate phosphodiesterase epsilon-1 isoform X1 [K05860; EC 3.1.4.11]
128328017: 1-phosphatidylinositol 4,5-bisphosphate phosphodiesterase zeta-1-like isoform X1 [K05861; EC 3.1.4.11]
128328328: 1-phosphatidylinositol 4,5-bisphosphate phosphodiesterase zeta-1-like isoform X1 [K05861; EC 3.1.4.11]
VDAC1 (128344742): voltage-dependent anion channel protein 1 [K05862]
SLC25A31 (128326727): solute carrier family 25 (mitochondrial adenine nucleotide translocator), member 4/5/6/31 [K05863]
SLC25A4 (128327573): solute carrier family 25 (mitochondrial adenine nucleotide translocator), member 4/5/6/31 [K05863]
SLC25A5 (128335678): solute carrier family 25 (mitochondrial adenine nucleotide translocator), member 4/5/6/31 [K05863]
SLC25A6 (128351523): solute carrier family 25 (mitochondrial adenine nucleotide translocator), member 4/5/6/31 [K05863]
TNNC1 (128345813): troponin C, slow skeletal and cardiac muscles [K05865]
128342354: calcium/calmodulin-dependent protein kinase type IV-like [K05869; EC 2.7.11.17]
CAMK4 (128343358): calcium/calmodulin-dependent protein kinase type IV isoform X1 [K05869; EC 2.7.11.17]
PTK2B (128324699): protein-tyrosine kinase 2-beta isoform X1 [K05871; EC 2.7.10.2]
PPP3R1 (128339952): calcineurin subunit B type 1 isoform X1 [K06268]
128329564: uncharacterized protein LOC128329564 [K06856]
PHKB (128334094): phosphorylase kinase alpha/beta subunit [K07190]
PHKA1 (128335504): phosphorylase kinase alpha/beta subunit [K07190]
PHKA2 (128348892): phosphorylase kinase alpha/beta subunit [K07190]
ADCY1 (128329145): adenylate cyclase type 1 [K08041; EC 4.6.1.1]
ADCY2 (128322473): adenylate cyclase type 2 isoform X1 [K08042; EC 4.6.1.1]
ADCY3 (128324563): adenylate cyclase type 3 isoform X1 [K08043; EC 4.6.1.1]
ADCY4 (128331787): adenylate cyclase type 4 isoform X1 [K08044; EC 4.6.1.1]
ADCY7 (128334274): adenylate cyclase type 7 isoform X1 [K08047; EC 4.6.1.1]
ADCY8 (128322803): adenylate cyclase type 8 isoform X1 [K08048; EC 4.6.1.1]
ADCY9 (128336385): adenylate cyclase type 9 isoform X1 [K08049; EC 4.6.1.1]
CAMK1G (128323538): calcium/calmodulin-dependent protein kinase type 1G isoform X1 [K08794; EC 2.7.11.17]
CAMK1D (128326680): calcium/calmodulin-dependent protein kinase type 1D isoform X1 [K08794; EC 2.7.11.17]
CAMK1 (128347243): calcium/calmodulin-dependent protein kinase type 1 isoform X1 [K08794; EC 2.7.11.17]
PPIF (128350663): peptidyl-prolyl cis-trans isomerase F, mitochondrial [K09565; EC 5.2.1.8]
TNNC2 (128323987): troponin C, skeletal muscle [K12042]
NOS1 (128337869): nitric oxide synthase, brain isoform X1 [K13240; EC 1.14.13.39]
128336087: nitric oxide synthase, inducible-like isoform X1 [K13241; EC 1.14.13.39]
128336139: LOW QUALITY PROTEIN: nitric oxide synthase, inducible-like [K13241; EC 1.14.13.39]
128336146: nitric oxide synthase, inducible-like [K13241; EC 1.14.13.39]
NOS3 (128329346): nitric oxide synthase, endothelial isoform X1 [K13242; EC 1.14.13.39]
PDE1C (128331559): dual specificity calcium/calmodulin-dependent 3',5'-cyclic nucleotide phosphodiesterase 1C isoform X1 [K13755; EC 3.1.4.17]
PDE1A (128333926): dual specificity calcium/calmodulin-dependent 3',5'-cyclic nucleotide phosphodiesterase 1A isoform X1 [K13755; EC 3.1.4.17]
128339717: dual specificity calcium/calmodulin-dependent 3',5'-cyclic nucleotide phosphodiesterase 1A-like isoform X1 [K13755; EC 3.1.4.17]
PDE1B (128344903): dual specificity calcium/calmodulin-dependent 3',5'-cyclic nucleotide phosphodiesterase 1B isoform X1 [K13755; EC 3.1.4.17]
TPCN2 (128340865): two pore calcium channel protein 2 [K14077]
VDAC2 (128351004): voltage-dependent anion channel protein 2 [K15040]
VDAC3 (128333576): voltage-dependent anion channel protein 3 [K15041]
TFEB (128323668): transcription factor EB [K15590]
ORAI1 (128338151): calcium release-activated calcium channel protein 1 [K16056]
ORAI2 (128336217): calcium release-activated calcium channel protein 2 [K16057]
STIM1 (128349950): stromal interaction molecule 1 [K16059]
TPCN1 (128338210): two pore calcium channel protein 1 [K16896]
NFATC2 (128324779): nuclear factor of activated T-cells, cytoplasmic 2 isoform X1 [K17332]
NFATC3 (128334460): nuclear factor of activated T-cells, cytoplasmic 3 [K17333]
NFATC4 (128331740): nuclear factor of activated T-cells, cytoplasmic 4 isoform X1 [K17334]
PDGFB (128327634): platelet-derived growth factor subunit B isoform X1 [K17386]
STIM2 (128326956): stromal interaction molecule 2 [K18196]
FGF1 (128341613): fibroblast growth factor 1 isoform X1 [K18496]
FGF2 (128327609): fibroblast growth factor 2 [K18497]
PRKCB (128336440): protein kinase C beta type isoform X1 [K19662; EC 2.7.11.13]
PRKCG (128329341): protein kinase C gamma type isoform X1 [K19663; EC 2.7.11.13]
MCU (128351261): calcium uniporter protein, mitochondrial [K20858]
FGF23 (128326253): fibroblast growth factor 23 [K22428]
FGF19 (128339589): fibroblast growth factor 19 [K22603]
SLN (128348703): sarcolipin [K22642]
MST1 (128342936): hepatocyte growth factor-like protein [K23441]
CASQ2 (128347183): calsequestrin 2 [K23445]
TRDN (128339821): triadin [K23449]
CASQ1 (128337533): calsequestrin 1 [K23468]

Name of this pathway: Calcium signaling pathway - Hemicordylus capensis (graceful crag lizard)
KEGG pathway hcg04020
Class: Environmental Information Processing > Signal transduction
